AGORA2 Clostridium aerotolerans DSM 5434: Arginine and proline metabolism
Organism: Clostridium aerotolerans DSM 5434
18 reactions and 27 genes.

- 5-Deoxyadenosine + H2O → 5-deoxyribose + Adenine in the cytosol. 5-deoxyadenosine nuclosidase, no gene assigned.
- N(2)-acetyl-L-ornithine + 2-Oxoglutarate ⇌ 2-acetamido-5-oxopentanoate + L-glutamate in the cytosol. acetylornithine transaminase (EC 2.6.1.11), encoded by T546_RS0115900.
- ATP + L-glutamate → ADP + L-Glutamate 5-phosphate in the cytosol. glutamate 5-kinase (EC 2.7.2.11), encoded by T546_RS0108810.
- L-Glutamate 5-phosphate + H+ + NADPH ⇌ L-Glutamate 5-semialdehyde + NADP+ + phosphate in the cytosol. Glutamate-5-semialdehyde dehydrogenase, reversible (EC 1.2.1.41), encoded by T546_RS0108825.
- N(2)-acetyl-L-ornithine + L-glutamate ⇌ N-acetyl-L-glutamate(2-) + Ornithine in the cytosol. ornithine transacetylase (EC 2.3.1.35), encoded by T546_RS0115910.
- N-acetyl-L-glutamate(2-) + ATP → N-acetyl-L-gamma-glutamyl phosphate(3-) + ADP in the cytosol. acetylglutamate kinase (EC 2.7.2.8), encoded by T546_RS0115905.
- Ornithine → Ammonium + L-proline in the cytosol. ornithine cyclodeaminase (EC 4.3.1.12), encoded by T546_RS0114855.
- NADP+ + L-proline ⇌ 1-Pyrroline-5-carboxylate + 2 H+ + NADPH in the cytosol. L-ProlineNADP+ 5-oxidoreductase (EC 1.5.1.2), encoded by T546_RS0118200.
- NAD+ + L-proline → 1-Pyrroline-5-carboxylate + 2 H+ + NADH in the cytosol. L-ProlineNAD+ 5-Oxidoreductase (EC 1.5.1.2, 1.5.99.8), encoded by T546_RS0118200.
- Allophanate + H2O + 3 H+ → 2 CO2 + 2 Ammonium in the cytosol. allophanate hydrolase (EC 3.5.1.54), encoded by T546_RS0103895 and T546_RS22795.
- L-arginine + H+ → agmatinium(2+) + CO2 in the cytosol. arginine decarboxylase (EC 4.1.1.19), encoded by T546_RS0120650 or T546_RS0116340.
- agmatinium(2+) + H2O → N-Carbamoylputrescine + Ammonium in the cytosol. Agmantine deiminase (EC 3.5.3.12), encoded by T546_RS24120 or T546_RS0113920.
- ATP + CO2 + Ammonium → ADP + Carbamoyl phosphate + 2 H+ in the cytosol. Carbamate kinase, encoded by T546_RS0113905 or T546_RS0102950 or T546_RS0106550.
- 2-Oxoglutarate + erythro-4-hydroxy-L-glutamate(1-) → 4-hydroxy-2-oxoglutarate(2-) + L-glutamate in the cytosol. L-Erythro-4-Hydroxyglutamate:2-Oxoglutarate Aminotransferase (EC 2.6.1.1), encoded by T546_RS0120335 or T546_RS0111475 or T546_RS0121000 or T546_RS0113165 or T546_RS0106790 or T546_RS0104880.
- 4-hydroxy-2-oxoglutarate(2-) ⇌ glyoxylate + Pyruvate in the cytosol. 2-dehydro-3-deoxy-phosphogluconate aldolase (EC 4.1.2.14), encoded by (T546_RS0103540 or T546_RS0101970) and (T546_RS0103540 or T546_RS0101970).
- 5-Methylthioadenosine + H2O → 5-Methylthio-D-ribose + Adenine in the cytosol. methylthioadenosine nucleosidase (EC 3.2.2.16), encoded by T546_RS0116540 and T546_RS0116540.
- 5-Methylthio-D-ribose + ATP → 5-Methylthio-5-deoxy-D-ribose 1-phosphate + ADP + H+ in the cytosol. 5-methylthioribose kinase (EC 2.7.1.100), encoded by T546_RS0113605.
- 5-Methylthio-5-deoxy-D-ribose 1-phosphate ⇌ 5-Methylthio-5-deoxy-D-ribulose 1-phosphate in the cytosol. 5-Methylthioribose-1-Phosphate Isomerase (EC 5.3.1.23), encoded by T546_RS0113610.

Genes: T546_RS0115905, T546_RS0115900, T546_RS24120, T546_RS0113920, T546_RS0103895, T546_RS22795, T546_RS0120650, T546_RS0116340, T546_RS0113905, T546_RS0102950, T546_RS0106550, T546_RS0103540, T546_RS0101970, T546_RS0120335, T546_RS0111475, T546_RS0121000, T546_RS0113165, T546_RS0106790, T546_RS0104880, T546_RS0108825, T546_RS0108810, T546_RS0116540, T546_RS0113610, T546_RS0113605, T546_RS0114855, T546_RS0115910, T546_RS0118200